Cationic antimicrobial peptide (CAMP) resistance - Leptospirillum ferriphilum ML-04
KEGG pathway lfi01503
Organism: Leptospirillum ferriphilum ML-04 (Prokaryotes > Bacteria > Nitrospirota > Leptospirillum)
The steps and any description are KEGG's general ones. This genome's genes are matched to them by orthology.
Class: Human Diseases > Drug resistance: antimicrobial

Cationic antimicrobial peptides (CAMPs) play an important role in host defense against microbial infection and are key components of the innate immune response. These are found among all classes of life ranging from prokaryotes to humans. In addition to the natural peptides, thousands of synthetic variants have been produced. CAMPs weaken the integrity of the bacterial inner and outer membranes and subsequently kill bacterial cells. On the other hand, bacteria have developed a number of mechanisms against CAMPs. These resistance mechanisms include decreased affinity to CAMPs by substitution of anionic cell surface constituents with cationic molecules; biosynthesis and crosslinking of cell envelope components; external trapping mechanisms that bind or neutralize the CAMPs by direct secretion of proteins, or the release of CAMPs binding molecules from the host cell surface; membrane efflux pumps; and production of peptidases.

Interactions and regulation (reference wiring, genes placed by orthology):
* Key: -> activation, -| inhibition, => induced expression, =| repressed expression, --- binding, -+- dissociation, ..> indirect effect, -/- lost interaction, ... state change.
* LFML04_0348 [cpxR] => LFML04_1352 [amiABC]; LFML04_0347 [degP]; LFML04_1033 [PPIA]
* LFML04_1550 [acrA]/LFML04_0381 [acrA]/LFML04_2386 [acrA] --- LFML04_1133 [tolC] group (LFML04_1133 [tolC], LFML04_1187 [tolC], LFML04_1547 [tolC], LFML04_1551 [tolC], LFML04_2380 [tolC])
* lpxA/LFML04_1291 [lpxA] -> KDO2-lipid A

Genes:
* LFML04_0348: putative two-component response regulator [K07662]
* LFML04_1352: N-acetylmuramoyl-L-alanine amidase [K01448; EC 3.5.1.28]
* LFML04_0347: putative trypsin [K04771; EC 3.4.21.107]
* LFML04_1033: peptidyl-prolyl cis-trans isomerase [K03767; EC 5.2.1.8]
* LFML04_1550: secretion protein (HlyD) [K03585]
* LFML04_0381: efflux transporter, RND family, MFP subunit [K03585]
* LFML04_2386: membrane-fusion protein [K03585]
* LFML04_1133: putative outer membrane efflux protein [K12340]
* LFML04_1187: putative outer membrane efflux protein [K12340]
* LFML04_1547: putative outer membrane efflux protein [K12340]
* LFML04_1551: putative outer membrane efflux protein [K12340]
* LFML04_2380: putative outer membrane efflux protein [K12340]
* lpxA (LFML04_1220): acyl-(acyl carrier protein)-UDP-N-acetylglucosamine O-acyltransferase [K00677; EC 2.3.1.129]
* LFML04_1291: acyl-(acyl carrier protein)--UDP-N-acetylglucosamine O-acyltransferase [K00677; EC 2.3.1.129]
